EMBL GEMs Nitratireductor aquibiodomus NL21 JCM 21793: Membrane Metabolism
Organism: Nitratireductor aquibiodomus NL21 JCM 21793
9 reactions.
The model file names no subsystems; reactions are grouped by the subsystem or pathway that their identifiers have in BiGG, VMH, KEGG or MetaCyc, so a group may be only a fragment of its pathway.

reaction | equation | compartment | EC | gene rule | PMID
FASm220 | 3 H+ + (S)-Methylmalonyl-CoA + 2 NADPH + Arachidic acid -> CO2 + CoA + H2O + 2 NADP+ + Methyl behenic acid | cytosol | - | - | -
FASm240 | 3 H+ + (S)-Methylmalonyl-CoA + 2 NADPH + Methyl behenic acid -> CO2 + CoA + H2O + 2 NADP+ + Dimethyl lignoceric acid | cytosol | - | - | -
FASm260 | 3 H+ + (S)-Methylmalonyl-CoA + 2 NADPH + Dimethyl lignoceric acid -> CO2 + CoA + H2O + 2 NADP+ + Tri-methyl hexacosanoate | cytosol | - | - | -
FASm280 | 3 H+ + (S)-Methylmalonyl-CoA + 2 NADPH + Tri-methyl hexacosanoate -> CO2 + CoA + H2O + 2 NADP+ + Tetra-methyl octacosanoate | cytosol | - | - | -
PDIMAS | 2 H+ + 2 Tetra-methyl octacosanoate + Phthiocerol A -> 2 H2O + Phthiocerol dimycocerosate A (Mtb) | cytosol | - | - | -
PREPTHS | 14 H+ + 2 Malonyl-CoA + 2 (S)-Methylmalonyl-CoA + 10 NADPH + Eicosanoyl-ACP (n-C20:0) -> 2 CO2 + 4 CoA + 5 H2O + 10 NADP+ + Phthiocerol precursor bound ACP | cytosol | - | - | -
PREPHACPH | H2O + Phthiocerol precursor bound ACP -> Acyl carrier protein + H+ + Phthiocerol precursor | cytosol | - | - | -
PHTHDLS | H+ + Phthiocerol precursor -> CO2 + Phthiodolone | cytosol | - | - | -
PHTHS | S-Adenosyl-L-methionine + NADPH + Phthiodolone -> S-Adenosyl-L-homocysteine + NADP+ + Phthiocerol A | cytosol | - | - | -